Glycerophospholipid metabolism in Aquabacterium olei

Class: Membrane lipid metabolism. Proteins placed by automatic annotation (unreviewed entries).

Member: glycerol-3-phosphate dehydrogenase [NAD(P)(+)] (EC 1.1.1.94); glycerol-3-phosphate dehydrogenase (NAD(+)) (EC 1.1.1.8). Genes: gpsA (DEH84_14935, A0A2U8FU28)
  sn-glycerol 3-phosphate + NAD(+) = dihydroxyacetone phosphate + NADH + H(+) [RHEA:11092]
  sn-glycerol 3-phosphate + NADP(+) = dihydroxyacetone phosphate + NADPH + H(+) [RHEA:11096]
